Pathway: Lipoic acid metabolism - Jeotgalibaca arthritidis
KEGG pathway jar00785
Organism: Jeotgalibaca arthritidis (Prokaryotes > Bacteria > Bacilli > Jeotgalibaca)
Projected from a reference pathway through KEGG orthologs, so not all of it need apply to this organism.
Class: Metabolism > Metabolism of cofactors and vitamins

Pyruvate oxidation, pyruvate => acetyl-CoA (module M00307, complete in this genome)
(1) Pyruvate + Thiamin diphosphate => 2-(alpha-Hydroxyethyl)thiamine diphosphate. Pyruvate + Thiamin diphosphate <=> 2-(alpha-Hydroxyethyl)thiamine diphosphate + CO2 (R00014, EC 1.2.4.1). Catalysed by pyruvate dehydrogenase E1 component subunit alpha: pdhA (G7057_09685); pyruvate dehydrogenase E1 component subunit beta: G7057_09690.
(2) 2-(alpha-Hydroxyethyl)thiamine diphosphate + Enzyme N6-(lipoyl)lysine <=> [Dihydrolipoyllysine-residue acetyltransferase] S-acetyldihydrolipoyllysine + Thiamin diphosphate (R03270, EC 1.2.4.1). Catalysed by pyruvate dehydrogenase E1 component subunit alpha: pdhA; pyruvate dehydrogenase E1 component subunit beta: G7057_09690.
(3) [Dihydrolipoyllysine-residue acetyltransferase] S-acetyldihydrolipoyllysine => Acetyl-CoA + Enzyme N6-(dihydrolipoyl)lysine. Acetyl-CoA + Enzyme N6-(dihydrolipoyl)lysine <=> CoA + [Dihydrolipoyllysine-residue acetyltransferase] S-acetyldihydrolipoyllysine (R02569, EC 2.3.1.12). Catalysed by pyruvate dehydrogenase E2 component (dihydrolipoyllysine-residue acetyltransferase): G7057_09695.
* Alternative to steps 1-3: Pyruvate => Acetyl-CoA. Pyruvate + CoA + NAD+ <=> Acetyl-CoA + CO2 + NADH + H+ (R00209, EC 1.2.1.104). Catalysed by pyruvate dehydrogenase E1 component subunit alpha: pdhA; pyruvate dehydrogenase E1 component subunit beta: G7057_09690; dihydrolipoyl dehydrogenase: lpdA (G7057_09700); pyruvate dehydrogenase E2 component (dihydrolipoyllysine-residue acetyltransferase): G7057_09695.
(4) Enzyme N6-(dihydrolipoyl)lysine <=> Enzyme N6-(lipoyl)lysine. Enzyme N6-(dihydrolipoyl)lysine + NAD+ <=> Enzyme N6-(lipoyl)lysine + NADH + H+ (R07618, EC 1.8.1.4). Catalysed by dihydrolipoyl dehydrogenase: lpdA.

Glycine cleavage system (module M00621, complete in this genome)
(1) Glycine + Lipoylprotein <=> [Protein]-S8-aminomethyldihydrolipoyllysine + CO2 (R03425, EC 1.4.4.2). Catalysed by glycine cleavage system P protein (glycine dehydrogenase) subunit 1: G7057_00935; glycine cleavage system P protein (glycine dehydrogenase) subunit 2: G7057_00930.
(2) [Protein]-S8-aminomethyldihydrolipoyllysine + Tetrahydrofolate <=> Dihydrolipoylprotein + 5,10-Methylenetetrahydrofolate + Ammonia (R04125, EC 2.1.2.10). Catalysed by glycine cleavage system T protein (aminomethyltransferase): gcvT (G7057_00945).
(3) Dihydrolipoylprotein <=> Lipoylprotein. Dihydrolipoylprotein + NAD+ <=> Lipoylprotein + NADH + H+ (R03815, EC 1.8.1.4). Catalysed by dihydrolipoyl dehydrogenase: lpdA.
(4) From the substrate of step 2: Glycine + Tetrahydrofolate => Ammonia + 5,10-Methylenetetrahydrofolate. Glycine + Tetrahydrofolate + NAD+ <=> 5,10-Methylenetetrahydrofolate + Ammonia + CO2 + NADH + H+ (R01221, EC 1.4.1.27). Catalysed by glycine cleavage system P protein (glycine dehydrogenase) subunit 1: G7057_00935; glycine cleavage system P protein (glycine dehydrogenase) subunit 2: G7057_00930; dihydrolipoyl dehydrogenase: lpdA; glycine cleavage system T protein (aminomethyltransferase): gcvT; glycine cleavage system H protein: G7057_00325, gcvH (G7057_00940).

Further reactions
* Dihydrolipoylprotein => Enzyme N6-(dihydrolipoyl)lysine. Dihydrolipoylprotein + Lipoyl-carrier protein E2 <=> Glycine cleavage system H + Enzyme N6-(dihydrolipoyl)lysine (R12432, EC 2.3.1.204). Catalysed by lipoyl-[GcvH]:protein N-lipoyltransferase: G7057_04365.
* (R)-Lipoate => Lipoyl-AMP. ATP + (R)-Lipoate <=> Diphosphate + Lipoyl-AMP (R07770, EC 6.3.1.20). Catalysed by lipoate---protein ligase: G7057_08935.
* Octanoic acid => [Lipoyl-carrier protein E2]-N6-octanoyl-L-lysine. ATP + Octanoic acid + Lipoyl-carrier protein E2 <=> [Lipoyl-carrier protein E2]-N6-octanoyl-L-lysine + AMP + Diphosphate (R12429, EC 6.3.1.20). Catalysed by lipoate---protein ligase: G7057_08935.
* (R)-Lipoate => Lipoylprotein. ATP + (R)-Lipoate + Glycine cleavage system H <=> Lipoylprotein + AMP + Diphosphate (R12433, EC 6.3.1.20). Catalysed by lipoate---protein ligase: G7057_08935.
* Dihydrolipoate => Dihydrolipoyl-AMP. ATP + Dihydrolipoate <=> Dihydrolipoyl-AMP + Diphosphate (R12434). Catalysed by lipoate---protein ligase: G7057_08935.
* (R)-Lipoate => Enzyme N6-(lipoyl)lysine. ATP + (R)-Lipoate + Lipoyl-carrier protein E2 <=> Enzyme N6-(lipoyl)lysine + AMP + Diphosphate (R12449, EC 6.3.1.20). Catalysed by lipoate---protein ligase: G7057_08935.

Modules complete in this genome
* Glycine cleavage system (M00621)
* Pyruvate oxidation, pyruvate => acetyl-CoA (M00307)
